One carbon pool by folate - Phaeobacter porticola
KEGG pathway php00670
Organism: Phaeobacter porticola (Prokaryotes > Bacteria > Alphaproteobacteria > Phaeobacter)
Projected from a reference pathway through KEGG orthologs, so not all of it need apply to this organism.
Class: Metabolism > Metabolism of cofactors and vitamins

## C1-unit interconversion, prokaryotes (module M00140, complete in this genome)
1. Tetrahydrofolate <=> 5,10-Methylenetetrahydrofolate. 5,10-Methylenetetrahydrofolate + Glycine + H2O <=> Tetrahydrofolate + L-Serine (R00945, EC 2.1.2.1). Catalysed by glycine hydroxymethyltransferase: glyA (PhaeoP97_01184), PhaeoP97_02329.
2. 5,10-Methylenetetrahydrofolate <=> 5,10-Methenyltetrahydrofolate. 5,10-Methylenetetrahydrofolate + NADP+ <=> 5,10-Methenyltetrahydrofolate + NADPH (R01220, EC 1.5.1.5). Catalysed by methylenetetrahydrofolate dehydrogenase (NADP+) / methenyltetrahydrofolate cyclohydrolase: folD (PhaeoP97_02754).
3. 5,10-Methenyltetrahydrofolate <=> 10-Formyltetrahydrofolate. 5,10-Methenyltetrahydrofolate + H2O <=> 10-Formyltetrahydrofolate + H+ (R01655, EC 3.5.4.9). Catalysed by methylenetetrahydrofolate dehydrogenase (NADP+) / methenyltetrahydrofolate cyclohydrolase: folD.
4. 10-Formyltetrahydrofolate <=> Tetrahydrofolate. Tetrahydrofolate + Formate + ATP <=> ADP + Orthophosphate + 10-Formyltetrahydrofolate (R00943, EC 6.3.4.3). Catalysed by formate--tetrahydrofolate ligase: fhs (PhaeoP97_02756).

## Betaine biosynthesis, choline => betaine (module M00555, complete in this genome)
1. Choline => Betaine aldehyde. Choline + Acceptor <=> Betaine aldehyde + Reduced acceptor (R01025, EC 1.1.99.1). Catalysed by choline dehydrogenase: betA (PhaeoP97_02133).
2. Betaine aldehyde => Betaine. Betaine aldehyde + NAD+ + H2O <=> Betaine + NADH + 2 H+ (R02565, EC 1.2.1.8). Catalysed by betaine-aldehyde dehydrogenase: betB2 (PhaeoP97_02134). Alternatively: Betaine aldehyde + NADP+ + H2O <=> Betaine + NADPH + 2 H+ (R02566, EC 1.2.1.8). Catalysed by betaine-aldehyde dehydrogenase: betB2.

## Methionine degradation (module M00035, partly present)
1. L-Methionine => S-Adenosyl-L-methionine. Orthophosphate + Diphosphate + S-Adenosyl-L-methionine <=> ATP + L-Methionine + H2O (R00177, EC 2.5.1.6). Catalysed by S-adenosylmethionine synthetase: metK (PhaeoP97_02876).
2. S-Adenosyl-L-methionine => S-Adenosyl-L-homocysteine. S-Adenosyl-L-methionine + DNA cytosine <=> S-Adenosyl-L-homocysteine + 5-Methylcytosine in DNA (R04858, EC 2.1.1.37). Catalysed by DNA (cytosine-5)-methyltransferase 1: naeIM (PhaeoP97_00905).
3. S-Adenosyl-L-homocysteine => L-Homocysteine. S-Adenosyl-L-homocysteine + H2O <=> Adenosine + L-Homocysteine (R00192, EC 3.13.2.1). Catalysed by adenosylhomocysteinase: ahcY (PhaeoP97_03404).
4. L-Serine + L-Homocysteine => L-Cystathionine. Reaction R01290. No gene is listed for this step.

## Further reactions
N,N-Dimethylglycine => Sarcosine. N,N-Dimethylglycine + Tetrahydrofolate + Electron-transferring flavoprotein <=> Sarcosine + 5,10-Methylenetetrahydrofolate + Reduced electron-transferring flavoprotein (R01565, EC 1.5.8.4). Catalysed by dimethylglycine dehydrogenase: dmgdH3 (PhaeoP97_00680), dmgdH1 (PhaeoP97_01401), dmgdH4 (PhaeoP97_03223), dmgdH (PhaeoP97_03709).
5-Methyltetrahydrofolate <=> Tetrahydrofolate. 5-Methyltetrahydrofolate + L-Homocysteine <=> Tetrahydrofolate + L-Methionine (R00946, EC 2.1.1.13). Catalysed by 5-methyltetrahydrofolate--homocysteine methyltransferase: PhaeoP97_01335, PhaeoP97_01613.
Tetrahydrofolate <=> 5,10-Methylenetetrahydrofolate. [Protein]-S8-aminomethyldihydrolipoyllysine + Tetrahydrofolate <=> Dihydrolipoylprotein + 5,10-Methylenetetrahydrofolate + Ammonia (R04125, EC 2.1.2.10). Catalysed by glycine cleavage system T protein (aminomethyltransferase): gcvT (PhaeoP97_04067).
5,10-Methylenetetrahydrofolate <=> Dihydrofolate. dUMP + 5,10-Methylenetetrahydrofolate <=> Dihydrofolate + dTMP (R02101, EC 2.1.1.45). Catalysed by thymidylate synthase: thyA (PhaeoP97_02083).
Dihydrofolate <=> Tetrahydrofolate. Tetrahydrofolate + NAD+ <=> Dihydrofolate + NADH + H+ (R00936, EC 1.5.1.3). Catalysed by dihydrofolate reductase: folA (PhaeoP97_02082).
Dihydrofolate <=> Tetrahydrofolate. Tetrahydrofolate + NADP+ <=> Dihydrofolate + NADPH + H+ (R00939, EC 1.5.1.3). Catalysed by dihydrofolate reductase: folA.
5,10-Methylenetetrahydrofolate => 5-Methyltetrahydrofolate. 5-Methyltetrahydrofolate + NAD+ <=> 5,10-Methylenetetrahydrofolate + NADH + H+ (R07168, EC 1.5.1.54). Catalysed by methylenetetrahydrofolate reductase (NADH): metF (PhaeoP97_01165), PhaeoP97_01614.
5,10-Methenyltetrahydrofolate => Folinic acid. Folinic acid <=> 5,10-Methenyltetrahydrofolate + H2O (R02300, EC 2.1.2.10). Catalysed by glycine cleavage system T protein (aminomethyltransferase): gcvT.
Folinic acid => 5,10-Methenyltetrahydrofolate. ATP + Folinic acid + H+ <=> ADP + Orthophosphate + 5,10-Methenyltetrahydrofolate (R02301, EC 6.3.3.2). Catalysed by 5-formyltetrahydrofolate cyclo-ligase: PhaeoP97_02149.
5,10-Methenyltetrahydrofolate => Tetrahydrofolate. 5'-Phosphoribosylglycinamide + 5,10-Methenyltetrahydrofolate + H2O <=> 5'-Phosphoribosyl-N-formylglycinamide + Tetrahydrofolate (R04326, EC 2.1.2.2). Catalysed by phosphoribosylglycinamide formyltransferase 1: purN (PhaeoP97_01325).
10-Formyltetrahydrofolate <=> Tetrahydrofolate. 10-Formyltetrahydrofolate + 5'-Phosphoribosylglycinamide <=> Tetrahydrofolate + 5'-Phosphoribosyl-N-formylglycinamide (R04325, EC 2.1.2.2). Catalysed by phosphoribosylglycinamide formyltransferase 1: purN.
10-Formyltetrahydrofolate <=> Tetrahydrofolate. 10-Formyltetrahydrofolate + 1-(5'-Phosphoribosyl)-5-amino-4-imidazolecarboxamide <=> Tetrahydrofolate + 1-(5'-Phosphoribosyl)-5-formamido-4-imidazolecarboxamide (R04560, EC 2.1.2.3). Catalysed by phosphoribosylaminoimidazolecarboxamide formyltransferase / IMP cyclohydrolase: purH (PhaeoP97_03193).
Folate => Tetrahydrofolate. Tetrahydrofolate + 2 NAD+ <=> Folate + 2 NADH + 2 H+ (R00937, EC 1.5.1.3). Catalysed by dihydrofolate reductase: folA.
Folate => Tetrahydrofolate. Tetrahydrofolate + 2 NADP+ <=> Folate + 2 NADPH + 2 H+ (R00940, EC 1.5.1.3). Catalysed by dihydrofolate reductase: folA.
Folate <=> Dihydrofolate. Dihydrofolate + NAD+ <=> Folate + NADH + H+ (R02235, EC 1.5.1.3). Catalysed by dihydrofolate reductase: folA.
Folate <=> Dihydrofolate. Dihydrofolate + NADP+ <=> Folate + NADPH + H+ (R02236, EC 1.5.1.3). Catalysed by dihydrofolate reductase: folA.

## Other genes on the map
gcvP (PhaeoP97_04065): glycine dehydrogenase [K00281; EC 1.4.4.2]
lpdA2 (PhaeoP97_01760): dihydrolipoyl dehydrogenase LpdA [K00382; EC 1.8.1.4]
lpd2 (PhaeoP97_03001): dihydrolipoyl dehydrogenase 2 [K00382; EC 1.8.1.4]
lpdA (PhaeoP97_04070): dihydrolipoyl dehydrogenase LpdA [K00382; EC 1.8.1.4]
gcvH_1 (PhaeoP97_02797): glycine cleavage system protein GcvH [K02437]
gcvH_2 (PhaeoP97_04066): glycine cleavage system protein GcvH [K02437]

## Modules complete in this genome
C1-unit interconversion, prokaryotes (M00140)
Betaine biosynthesis, choline => betaine (M00555)
Glycine cleavage system (M00621)
